One subsystem of EMBL GEMs Flavobacterium fontis DSM 25660, a genome-scale metabolic model of Flavobacterium fontis DSM 25660: 3 reactions and 1 gene.
The model file names no subsystems; reactions are grouped by the subsystem or pathway that their identifiers have in BiGG, VMH, KEGG or MetaCyc, so a group may be only a fragment of its pathway.

reaction | equation | compartment | EC | gene rule | PMID
CYTBD2 | 2 H+ [cytosol] + Menaquinol 8 [cytosol] + 0.5 O2 [cytosol] → H2O [cytosol] + Menaquinone 8 [cytosol] + 2 H+ [extracellular space] | several | - | - | -
Peroxidase (multiple substrates) | Hydrogen peroxide + Methanol → Formaldehyde + 2 H2O | cytosol | 1.11.1.7 | WP_073365328.1 | -
Aldehyde dehydrogenase  formaldehyde  NAD | Formaldehyde + H2O + Nicotinamide adenine dinucleotide → Formate + 2 H+ + Nicotinamide adenine dinucleotide - reduced | cytosol | 1.2.1.46 | - | -

Subsystem: Redox Metabolism